Alpha-ribazole biosynthesis in Skermanella aerolata

Class: Nucleoside biosynthesis. Proteins placed by automatic annotation (unreviewed entries).

Sub-pathway: alpha-ribazole from 5,6-dimethylbenzimidazole
Step 1 of 2: nicotinate-nucleotide--dimethylbenzimidazole phosphoribosyltransferase (EC 2.4.2.21). Genes: cobT_1 (SAE02_27700, A0A512DQ52)
  5,6-dimethylbenzimidazole + nicotinate beta-D-ribonucleotide = alpha-ribazole 5'-phosphate + nicotinate + H(+) [RHEA:11196]
